Protein biosynthesis > ribosome biogenesis > large ribosomal subunit (LSU) > LSU proteome > component RPL4
Davidia involucrata, MapMan bin assignment (PLAZA 5.0)

Identifier: 17.1.2.1.2
Parent bin: Protein biosynthesis > ribosome biogenesis > large ribosomal subunit (LSU) > LSU proteome

Genes assigned to this bin (3):
- Dinv09811
- Dinv35702
- Dinv06351
